EMBL GEMs Bacillus psychrosaccharolyticus ATCC 23296: Vitamins and Cofactor Biosynthesis
Organism: Bacillus psychrosaccharolyticus ATCC 23296
5 reactions and 3 genes.
The model file names no subsystems; reactions are grouped by the subsystem or pathway that their identifiers have in BiGG, VMH, KEGG or MetaCyc, so a group may be only a fragment of its pathway.

1. Acyl Carrier Protein Synthase, EC 3.6.1.-
   CoA + H2O => 2 H+ + Pantetheine 4'-phosphate + Adenosine 3',5'-bisphosphate  (cytosol)
   Genes: WP_040373610.1

2. Hydroxymethylpyrimidine kinase (CTP)
   4-Amino-5-hydroxymethyl-2-methylpyrimidine + CTP => 4-Amino-2-methyl-5-phosphomethylpyrimidine + CDP + H+  (cytosol)
   Genes: WP_040373372.1

3. Hydroxymethylpyrimidine kinase (UTP)
   4-Amino-5-hydroxymethyl-2-methylpyrimidine + UTP => 4-Amino-2-methyl-5-phosphomethylpyrimidine + H+ + UDP  (cytosol)
   Genes: WP_040373372.1

4. Hydroxymethylpyrimidine kinase (GTP)
   4-Amino-5-hydroxymethyl-2-methylpyrimidine + GTP => 4-Amino-2-methyl-5-phosphomethylpyrimidine + GDP + H+  (cytosol)
   Genes: WP_040373372.1

5. Phosphopantothenate-cysteine ligase, EC 6.3.2.5
   D-4'-Phosphopantothenate + CTP + L-Cysteine => N-((R)-4-Phosphopantothenoyl)-L-cysteine + CDP + H+ + Phosphate  (cytosol)
   Genes: WP_040374004.1

Genes: WP_040373610.1, WP_040373372.1, WP_040374004.1